L-proline biosynthesis in Capronia epimyces CBS 606.96

Class: Amino-acid biosynthesis. Proteins placed by automatic annotation (unreviewed entries).

Sub-pathway: L-glutamate 5-semialdehyde from L-glutamate
Step 2 of 2: glutamate-5-semialdehyde dehydrogenase (EC 1.2.1.41). Genes: A1O3_03017 (W9YJV3)
  L-glutamate 5-semialdehyde + phosphate + NADP(+) = L-glutamyl 5-phosphate + NADPH + H(+) [RHEA:19541]

Sub-pathway: L-glutamate 5-semialdehyde from L-ornithine
Step 1 of 1: ornithine aminotransferase (EC 2.6.1.13). Genes: A1O3_06068 (W9XXZ6), A1O3_09300 (W9Y6T9), A1O3_07187 (W9YF33)
  a 2-oxocarboxylate + L-ornithine = L-glutamate 5-semialdehyde + an L-alpha-amino acid [RHEA:13877]

Sub-pathway: L-proline from L-glutamate 5-semialdehyde
Step 1 of 1: pyrroline-5-carboxylate reductase (EC 1.5.1.2). Genes: A1O3_02590 (W9YAH9)
  L-proline + NADP(+) = (S)-1-pyrroline-5-carboxylate + NADPH + 2 H(+) [RHEA:14109]

Not placed at a step:
Other members. Genes: A1O3_10234 (W9XJC7), A1O3_07683 (W9XLK9)
